AGORA2 Clostridium baratii ERR1022470: Glyoxylate and dicarboxylate metabolism
Organism: Clostridium baratii ERR1022470
8 reactions and 6 genes.

- Formate + NAD+ → CO2 + NADH in the cytosol. Formate Dehydrogenase (EC 1.2.1.2), encoded by ERR1022470.contigs.RAST.CDS.746. Rhea 15988; KEGG R00519; MetaNetX MNXR99475.
- glycolate + O2 → glyoxylate + Hydrogen peroxide in the cytosol. Glycolate oxidase (EC 1.1.3.15), encoded by ERR1022470.contigs.RAST.CDS.2333 and unknown gene. Rhea 25314; KEGG R00475; MetaNetX MNXR100338.
- glyoxylate + H2O + NAD+ → 2 H+ + NADH + oxalate(2-) in the cytosol. Glyoxylate Oxidase, encoded by ERR1022470.contigs.RAST.CDS.1627. MetaNetX MNXR100304.
- glycolate + Ubiquinone-8 → glyoxylate + Ubiquinol-8 in the cytosol. Glycolate oxidase (EC 1.1.3.15), encoded by unknown gene and ERR1022470.contigs.RAST.CDS.2333 and unknown gene. MetaNetX MNXR55600.
- glycolate + Menaquinone 8 → glyoxylate + Menaquinol 8 in the cytosol. Glycolate oxidase (EC 1.1.3.15), encoded by ERR1022470.contigs.RAST.CDS.2333 and unknown genes. MetaNetX MNXR69173.
- 2-Demethylmenaquinone 8 + glycolate → 2-Demethylmenaquinol 8 + glyoxylate in the cytosol. Glycolate oxidase (EC 1.1.3.15), encoded by unknown gene and ERR1022470.contigs.RAST.CDS.2333 and unknown gene. MetaNetX MNXR69174.
- H+ + (S)-lactaldehyde + NADH ⇌ (S)-propane-1,2-diol + NAD+ in the cytosol. lacaldehyde reductase (S-propane-1,2-diol forming) (EC 1.1.1.77), encoded by ERR1022470.contigs.RAST.CDS.1441. Rhea 15936; KEGG R02258; MetaNetX MNXR95714.
- L-tartrate → H2O + Oxaloacetate in the cytosol. L(+)-tartrate dehydratase (EC 4.2.1.32), encoded by ERR1022470.contigs.RAST.CDS.1696 or ERR1022470.contigs.RAST.CDS.1697. MetaNetX MNXR8544.

Genes: ERR1022470.contigs.RAST.CDS.746, ERR1022470.contigs.RAST.CDS.1627, ERR1022470.contigs.RAST.CDS.2333, ERR1022470.contigs.RAST.CDS.1441, ERR1022470.contigs.RAST.CDS.1696, ERR1022470.contigs.RAST.CDS.1697